Bacterial secretion system - Corynebacterium mustelae
KEGG pathway cmv03070
Organism: Corynebacterium mustelae (Prokaryotes > Bacteria > Actinomycetota > Corynebacterium)
Derived from the reference map by orthology, which does not show that the pathway is active here.
Class: Environmental Information Processing > Membrane transport

## Genes
  secD (CMUST_08740): protein-export membrane protein, SecD/SecF family [K03072]
  secF (CMUST_08735): protein-export membrane protein SecF [K03074]
  CMUST_01885: preprotein translocase, SecE subunit [K03073]
  CMUST_08415: protein translocase, SecG subunit [K03075]
  secY (CMUST_02535): protein translocase subunit secY/sec61 alpha [K03076]
  CMUST_08750: preprotein translocase, YajC subunit [K03210]
  CMUST_14855: membrane protein insertase, YidC/Oxa1 family, C-terminal domain [K03217]
  CMUST_15440: preprotein translocase subunit [K03217]
  secA1 (CMUST_03890): protein translocase subunit secA [K03070; EC 7.4.2.8]
  secA2 (CMUST_07810): protein translocase subunit secA [K03070; EC 7.4.2.8]
  ftsY (CMUST_09795): signal recognition particle-docking protein FtsY [K03110]
  ffh (CMUST_09740): signal recognition particle subunit FFH/SRP54 (srp54) [K03106; EC 3.6.5.4]
  CMUST_07995: twin arginine-targeting protein translocase, TatA/E family [K03116]
  CMUST_06115: twin arginine-targeting protein translocase TatB [K03117]
  tatC (CMUST_07990): twin arginine targeting protein translocase subunit TatC [K03118]
